Organism: Zostera marina
Source: MapMan bin assignment (PLAZA 5.0)

Component (1):
Zosma01g41730

Component (1):
Zosma04g23110

MapMan bin: RNA processing > RNA modification > tRNA methylation > TRM11-TRM112 tRNA guanosine-methyltransferase complex
Identifier: 16.5.7.5
Parent bin: RNA processing > RNA modification > tRNA methylation
Child terms with annotated genes: RNA processing > RNA modification > tRNA methylation > TRM11-TRM112 tRNA guanosine-methyltransferase complex > component TRM11 (1); RNA processing > RNA modification > tRNA methylation > TRM11-TRM112 tRNA guanosine-methyltransferase complex > component TRM112 (1)
